Biotin metabolism - Thioclava electrotropha
KEGG pathway tec00780
Organism: Thioclava electrotropha (Prokaryotes > Bacteria > Alphaproteobacteria > Thioclava)
The steps and any description are KEGG's general ones. This genome's genes are matched to them by orthology.
Class: Metabolism > Metabolism of cofactors and vitamins

Biotin (vitamin H or vitamin B7) is the essential cofactor of biotin-dependent carboxylases, such as pyruvate carboxylase and acetyl-CoA carboxylase. Mammals cannot synthesize biotin, while in bacteria, fungi, and plants it is synthesized from pimelate thioester through different pathways. In E. coli and many organisms, pimelate thioester is derived from malonyl-ACP. The pathway starts with the methylation to malonyl-ACP methyl ester, followed by the fatty acid chain elongation cycle to form pimeloyl-ACP methyl ester, which is then demethylated to form pimeloyl-ACP. Pimeloyl-ACP is converted to biotin through the final four steps in the biotin bicyclic ring assembly, which are conserved among biotin-producing organisms. In B. subtilis, biotin is derived from pimeloyl-ACP formed by oxidative cleavage of long-chain acyl-ACPs. Some bacteria synthesize biotin from pimeloyl-CoA derived from pimelate. Biotin is covalently attached to biotin-dependent carboxylase by biotin protein ligase, also known as holocarboxylase synthase in mammals, to form an active holocarboxylase. After degradation of the biotinylated carboxylase into biocytin, it is further degraded by biotinidase to release free biotin, which is recycled in holocarboxylase synthesis. Biotin is catabolized by beta-oxidation of the valeric acid side chain or oxidation of sulfur in the heterocyclic ring.

Pimeloyl-ACP biosynthesis, BioC-BioH pathway, malonyl-ACP => pimeloyl-ACP (module M00572, partly present)
1) Malonyl-[acyl-carrier protein] => Malonyl-[acp] methyl ester. Reaction R09543. No gene is listed for this step.
2) Malonyl-[acp] methyl ester => 3-Ketoglutaryl-[acp] methyl ester. Malonyl-[acp] methyl ester + Malonyl-[acyl-carrier protein] <=> 3-Ketoglutaryl-[acp] methyl ester + CO2 + Acyl-carrier protein (R10115, EC 2.3.1.179, 2.3.1.41). Catalysed by 3-oxoacyl-[acyl-carrier-protein] synthase I: fabB (AKL02_014365); 3-oxoacyl-[acyl-carrier-protein] synthase II: fabF (AKL02_011680).
3) 3-Ketoglutaryl-[acp] methyl ester => 3-Hydroxyglutaryl-[acp] methyl ester. 3-Ketoglutaryl-[acp] methyl ester + NADPH + H+ <=> 3-Hydroxyglutaryl-[acp] methyl ester + NADP+ (R10116, EC 1.1.1.100). Catalysed by 3-oxoacyl-[acyl-carrier protein] reductase: AKL02_001855, AKL02_009460, fabG (AKL02_011700), AKL02_014660, AKL02_017860.
4) 3-Hydroxyglutaryl-[acp] methyl ester => Enoylglutaryl-[acp] methyl ester. 3-Hydroxyglutaryl-[acp] methyl ester <=> Enoylglutaryl-[acp] methyl ester + H2O (R10117, EC 4.2.1.59). Catalysed by 3-hydroxyacyl-[acyl-carrier-protein] dehydratase: fabZ (AKL02_010780).
5) Enoylglutaryl-[acp] methyl ester => Glutaryl-[acp] methyl ester. Enoylglutaryl-[acp] methyl ester + NADPH + H+ <=> Glutaryl-[acp] methyl ester + NADP+ (R10118, EC 1.3.1.10). Catalysed by enoyl-[acyl-carrier protein] reductase I: fabI (AKL02_013630), AKL02_014370.
6) Glutaryl-[acp] methyl ester => 3-Ketopimeloyl-[acp] methyl ester. Glutaryl-[acp] methyl ester + Malonyl-[acyl-carrier protein] <=> 3-Ketopimeloyl-[acp] methyl ester + CO2 + Acyl-carrier protein (R10119, EC 2.3.1.179, 2.3.1.41). Catalysed by 3-oxoacyl-[acyl-carrier-protein] synthase I: fabB; 3-oxoacyl-[acyl-carrier-protein] synthase II: fabF.
7) 3-Ketopimeloyl-[acp] methyl ester => 3-Hydroxypimeloyl-[acp] methyl ester. 3-Ketopimeloyl-[acp] methyl ester + NADPH + H+ <=> 3-Hydroxypimeloyl-[acp] methyl ester + NADP+ (R10120, EC 1.1.1.100). Catalysed by 3-oxoacyl-[acyl-carrier protein] reductase: AKL02_001855, AKL02_009460, fabG, AKL02_014660, AKL02_017860.
8) 3-Hydroxypimeloyl-[acp] methyl ester => Enoylpimeloyl-[acp] methyl ester. 3-Hydroxypimeloyl-[acp] methyl ester <=> Enoylpimeloyl-[acp] methyl ester + H2O (R10121, EC 4.2.1.59). Catalysed by 3-hydroxyacyl-[acyl-carrier-protein] dehydratase: fabZ.
9) Enoylpimeloyl-[acp] methyl ester => Pimeloyl-[acyl-carrier protein] methyl ester. Enoylpimeloyl-[acp] methyl ester + NADPH + H+ <=> Pimeloyl-[acyl-carrier protein] methyl ester + NADP+ (R10122, EC 1.3.1.10). Catalysed by enoyl-[acyl-carrier protein] reductase I: fabI, AKL02_014370.
10) Pimeloyl-[acyl-carrier protein] methyl ester => Pimeloyl-[acyl-carrier protein]. Reaction R09725. No gene is listed for this step.

Further reactions
  Dethiobiotin => Biotin. Dethiobiotin + Sulfur donor + 2 S-Adenosyl-L-methionine + 2 e- + 2 H+ <=> Biotin + 2 L-Methionine + 2 5'-Deoxyadenosine (R01078, EC 2.8.1.6). Catalysed by biotin synthase: bioB (AKL02_008660).
  Biotin => Biotinyl-5'-AMP. ATP + Biotin <=> Diphosphate + Biotinyl-5'-AMP (R01074, EC 6.3.4.15). Catalysed by BirA family transcriptional regulator, biotin operon repressor / biotin---[acetyl-CoA-carboxylase] ligase: AKL02_007295.
  Biotinyl-5'-AMP => Holo-[carboxylase]. Biotinyl-5'-AMP + Apo-[carboxylase] <=> AMP + Holo-[carboxylase] (R05145, EC 6.3.4.15). Catalysed by BirA family transcriptional regulator, biotin operon repressor / biotin---[acetyl-CoA-carboxylase] ligase: AKL02_007295.
